One carbon pool by folate in Bifidobacteriaceae bacterium N170
Subsystem of 2021364.4 (emmamglass/bacterialvaginosis_interactions), a genome-scale metabolic model of Bifidobacteriaceae bacterium N170. It holds 14 reactions and 9 genes.
The model file names no subsystems; reactions are grouped by the subsystem or pathway that their identifiers have in BiGG, VMH, KEGG or MetaCyc, so a group may be only a fragment of its pathway.
Identifiers like lpil:LIP_0154 are KEGG genes, often of other species, which seem to stand in for this genome's matching genes.

1. 5-Formyltetrahydrofolate Cyclo-Ligase, EC 6.3.3.2
   5-Formyltetrahydrofolate + ATP -> ADP + Phosphate + 5-10-Methenyltetrahydrofolate  (cytosol)
   Genes: lpil:LIP_0154

2. N2-Formyl-N1-(5-phospho-D-ribosyl)glycinamide formyltransferase, EC 2.1.2.2
   Tetrahydrofolate + N-Formyl-GAR + 2 H+ <-> 5-10-Methenyltetrahydrofolate + GAR + H2O  (cytosol)
   Genes: gvg:HMPREF0421_20872

3. Methenyltetrahydrofolate Cyclohydrolase, EC 3.5.4.9
   H+ + 10-Formyltetrahydrofolate <-> H2O + 5-10-Methenyltetrahydrofolate  (cytosol)
   Genes: gvg:HMPREF0421_20985

4. Methylenetetrahydrofolate Dehydrogenase (Nadp+), EC 1.5.1.5
   NADPH + 5-10-Methenyltetrahydrofolate <-> NADP + 5-10-Methylenetetrahydrofolate  (cytosol)
   Genes: gvg:HMPREF0421_20985

5. 5-Methyltetrahydrofolate:Nad+ Oxidoreductase, EC 1.5.1.20
   5-10-Methylenetetrahydrofolate + NADH + H+ <-> 5-Methyltetrahydrofolate + NAD  (cytosol)
   Genes: gvh:HMPREF9231_0818

6. 5,10-methylenetetrahydrofolate reductase (FADH)-(NADP), EC 1.5.1.20
   NADPH + H+ + 5-10-Methylenetetrahydrofolate <-> NADP + 5-Methyltetrahydrofolate  (cytosol)
   Genes: gvh:HMPREF9231_0818

7. 5,6,7,8-Tetrahydrofolate:Nadp+ Oxidoreductase, EC 1.5.1.3
   Folate + 2 NADPH + 2 H+ <-> 2 NADP + Tetrahydrofolate  (cytosol)
   Genes: gvg:HMPREF0421_20548

8. 5,6,7,8-tetrahydrofolate:NADP+ oxidoreductase, EC 1.5.1.3
   NADP + Tetrahydrofolate <-> NADPH + H+ + Dihydrofolate  (cytosol)
   Genes: gvg:HMPREF0421_20548

9. Dihydrofolate:NAD+ oxidoreductase, EC 1.5.1.3
   Dihydrofolate + NAD <-> NADH + H+ + Folate  (cytosol)
   Genes: gvg:HMPREF0421_20548

10. 5,6,7,8-Tetrahydrofolate:NAD+ oxidoreductase, EC 1.5.1.3
   2 NAD + Tetrahydrofolate <-> 2 NADH + 2 H+ + Folate  (cytosol)
   Genes: gvg:HMPREF0421_20548

11. Dihydrofolate:NADP+ oxidoreductase, EC 1.5.1.3
   NADP + Dihydrofolate <-> NADPH + H+ + Folate  (cytosol)
   Genes: gvg:HMPREF0421_20548

12. 5,6,7,8-Tetrahydrofolate:NAD+ oxidoreductase, EC 1.5.1.3
   NADH + H+ + Dihydrofolate <-> NAD + Tetrahydrofolate  (cytosol)
   Genes: gvg:HMPREF0421_20548

13. 10-Formyltetrahydrofolate:L-methionyl-tRNA N-formyltransferase, EC 2.1.2.9
   L-Methionyl-tRNA + 10-Formyltetrahydrofolate <-> N-Formylmethionyl-tRNA + H+ + Tetrahydrofolate  (cytosol)
   Genes: gvg:HMPREF0421_20794 or tmr:Tmar_0918 or eat:EAT1b_2867

14. Formate--Tetrahydrofolate Ligase, EC 6.3.4.3
   ATP + Formate + Tetrahydrofolate <-> ADP + Phosphate + 10-Formyltetrahydrofolate  (cytosol)
   Genes: gvg:HMPREF0421_20275

Genes: gvg:HMPREF0421_20872, gvh:HMPREF9231_0818, gvg:HMPREF0421_20548, lpil:LIP_0154, gvg:HMPREF0421_20794, tmr:Tmar_0918, eat:EAT1b_2867, gvg:HMPREF0421_20985, gvg:HMPREF0421_20275